Terpenoid backbone biosynthesis - Olleya aquimaris
KEGG pathway oaq00900
Organism: Olleya aquimaris (Prokaryotes > Bacteria > Bacteroidota > Olleya)
The steps and any description are KEGG's general ones. This genome's genes are matched to them by orthology.
Class: Metabolism > Metabolism of terpenoids and polyketides

C10-C20 isoprenoid biosynthesis, bacteria (module M00364, complete in this genome)
1. Dimethylallyl diphosphate + Isopentenyl diphosphate => Geranyl diphosphate. Dimethylallyl diphosphate + Isopentenyl diphosphate <=> Diphosphate + Geranyl diphosphate (R01658, EC 2.5.1.1). Catalysed by geranylgeranyl diphosphate synthase, type II: DZC78_12080.
2. Geranyl diphosphate + Isopentenyl diphosphate => trans,trans-Farnesyl diphosphate. Geranyl diphosphate + Isopentenyl diphosphate <=> Diphosphate + trans,trans-Farnesyl diphosphate (R02003, EC 2.5.1.10). Catalysed by geranylgeranyl diphosphate synthase, type II: DZC78_12080.
3. trans,trans-Farnesyl diphosphate + Isopentenyl diphosphate => Geranylgeranyl diphosphate. trans,trans-Farnesyl diphosphate + Isopentenyl diphosphate <=> Diphosphate + Geranylgeranyl diphosphate (R02061, EC 2.5.1.29). Catalysed by geranylgeranyl diphosphate synthase, type II: DZC78_12080.

C5 isoprenoid biosynthesis, mevalonate pathway (module M00095, partly present)
1. Acetyl-CoA <=> Acetoacetyl-CoA. 2 Acetyl-CoA <=> CoA + Acetoacetyl-CoA (R00238, EC 2.3.1.9). Catalysed by acetyl-CoA C-acetyltransferase: DZC78_00870.
2. Acetoacetyl-CoA + Acetyl-CoA => (S)-3-Hydroxy-3-methylglutaryl-CoA. Reaction R01978. No gene is listed for this step.
3. (S)-3-Hydroxy-3-methylglutaryl-CoA => (R)-Mevalonate. Reaction R02082. No gene is listed for this step.
4. (R)-Mevalonate => (R)-5-Phosphomevalonate. ATP + (R)-Mevalonate <=> ADP + (R)-5-Phosphomevalonate (R02245, EC 2.7.1.36). Catalysed by mevalonate kinase: DZC78_12985.
5. (R)-5-Phosphomevalonate => (R)-5-Diphosphomevalonate. Reaction R03245. No gene is listed for this step.
6. (R)-5-Diphosphomevalonate => Isopentenyl diphosphate. ATP + (R)-5-Diphosphomevalonate <=> ADP + Orthophosphate + Isopentenyl diphosphate + CO2 (R01121, EC 4.1.1.33). Catalysed by diphosphomevalonate decarboxylase: DZC78_12980.
7. Isopentenyl diphosphate <=> Dimethylallyl diphosphate (R01123, EC 5.3.3.2). Catalysed by isopentenyl-diphosphate Delta-isomerase: DZC78_03530, DZC78_14210.

Further reactions
  (S)-3-Hydroxy-3-methylglutaryl-CoA <=> (R)-Mevalonate. (R)-Mevalonate + CoA + 2 NAD+ <=> (S)-3-Hydroxy-3-methylglutaryl-CoA + 2 NADH + 2 H+ (R02081, EC 1.1.1.88). Catalysed by hydroxymethylglutaryl-CoA reductase: DZC78_12420.
  D-Glyceraldehyde 3-phosphate + Pyruvate <=> 1-Deoxy-D-xylulose 5-phosphate. Pyruvate + D-Glyceraldehyde 3-phosphate <=> 1-Deoxy-D-xylulose 5-phosphate + CO2 (R05636, EC 2.2.1.7). Catalysed by 1-deoxy-D-xylulose-5-phosphate synthase: dxs (DZC78_12025).
  trans,trans-Farnesyl diphosphate => di-trans,poly-cis-Undecaprenyl diphosphate. trans,trans-Farnesyl diphosphate + 8 Isopentenyl diphosphate <=> di-trans,poly-cis-Undecaprenyl diphosphate + 8 Diphosphate (R06447, EC 2.5.1.31). Catalysed by undecaprenyl diphosphate synthase: DZC78_07945.
  trans,trans-Farnesyl diphosphate => all-trans-Octaprenyl diphosphate. trans,trans-Farnesyl diphosphate + 5 Isopentenyl diphosphate <=> all-trans-Octaprenyl diphosphate + 5 Diphosphate (R09248, EC 2.5.1.90). Catalysed by octaprenyl-diphosphate synthase: DZC78_12885.
  S-Farnesyl protein => Protein C-terminal S-farnesyl-L-cysteine. S-Farnesyl protein + H2O <=> Protein C-terminal S-farnesyl-L-cysteine + Peptide (R09845, EC 3.4.24.84). Catalysed by STE24 endopeptidase: DZC78_06160.

Modules complete in this genome
  C10-C20 isoprenoid biosynthesis, bacteria (M00364)
